Pathway: Phagosome - Molossus molossus (Pallas's mastiff bat)
KEGG pathway mmf04145
Organism: Molossus molossus (Pallas's mastiff bat) (Eukaryotes > Animals > Mammals > Chiroptera)
Genes are placed on KEGG's reference pathway by orthology. The organism may not use every step.
Class: Cellular Processes > Transport and catabolism

Phagocytosis is the process of taking in relatively large particles by a cell, and is a central mechanism in the tissue remodeling, inflammation, and defense against infectious agents. A phagosome is formed when the specific receptors on the phagocyte surface recognize ligands on the particle surface. After formation, nascent phagosomes progressively acquire digestive characteristics. This maturation of phagosomes involves regulated interaction with the other membrane organelles, including recycling endosomes, late endosomes and lysosomes. The fusion of phagosomes and lysosomes releases toxic products that kill most bacteria and degrade them into fragments. However, some bacteria have strategies to escape the bactericidal mechanisms associated with phagocytosis and survive within host phagocytes.

## Interactions and regulation (reference wiring, genes placed by orthology)
The complex of EEA1 + RAB5A/RAB5B/RAB5C binds PIK3C3.
The complex of DYNC1H1 group (DYNC1H1, DYNC2H1, DYNC1I1, DYNC1I2, DYNC1LI1, DYNC1LI2) + RAB7A/RAB7B + RILP binds the complex of TUBA8 group (TUBA8, TUBA4A, TUBAL3, 118616912 [TUBA], 118623162 [TUBA], 118623659 [TUBA], 118640027 [TUBA], 118640348 [TUBA]) + TUBB4A group (TUBB4A, TUBB1, TUBB6, TUBB, TUBB4B, TUBB3, 118626022 [TUBB], 118626389 [TUBB], 118629571 [TUBB]).
TUBA8 group binds TUBB4A group.

## Genes
PIK3C3 (118618488): phosphatidylinositol 3-kinase catalytic subunit type 3 [K00914; EC 2.7.1.137]
PIKFYVE (118624950): 1-phosphatidylinositol 3-phosphate 5-kinase isoform X1 [K00921; EC 2.7.1.150]
PIK3CA (118617106): phosphatidylinositol 4,5-bisphosphate 3-kinase catalytic subunit alpha isoform isoform X1 [K00922; EC 2.7.1.153]
PIK3CD (118626944): phosphatidylinositol 4,5-bisphosphate 3-kinase catalytic subunit delta isoform isoform X1 [K00922; EC 2.7.1.153]
PIK3CB (118632927): phosphatidylinositol 4,5-bisphosphate 3-kinase catalytic subunit beta isoform isoform X1 [K00922; EC 2.7.1.153]
118625066: intestinal-type alkaline phosphatase-like [K01077; EC 3.1.3.1]
118625395: intestinal-type alkaline phosphatase-like [K01077; EC 3.1.3.1]
ALPL (118626989): alkaline phosphatase, tissue-nonspecific isozyme [K01077; EC 3.1.3.1]
118640469: cathepsin G-like [K01319; EC 3.4.21.20]
118643159: cathepsin G-like [K01319; EC 3.4.21.20]
ELANE (118616311): neutrophil elastase [K01327; EC 3.4.21.37]
118616223: myeloblastin-like [K01350; EC 3.4.21.76]
CTSB (118615564): cathepsin B isoform X1 [K01363; EC 3.4.22.1]
CTSL (118629279): LOW QUALITY PROTEIN: cathepsin L1 [K01365; EC 3.4.22.15]
118629594: cathepsin L1-like [K01365; EC 3.4.22.15]
CTSV (118629621): cathepsin L2 [K01365; EC 3.4.22.15]
118637207: cathepsin S-like [K01368; EC 3.4.22.27]
118637209: cathepsin S-like [K01368; EC 3.4.22.27]
118637210: cathepsin S-like [K01368; EC 3.4.22.27]
CTSK (118637271): cathepsin K [K01371; EC 3.4.22.38]
CTSD (118628271): cathepsin D [K01379; EC 3.4.23.5]
MMP8 (118627934): neutrophil collagenase [K01402; EC 3.4.24.34]
MMP9 (118618723): matrix metalloproteinase-9 [K01403; EC 3.4.24.35]
DNM1 (118629454): dynamin-1 isoform X1 [K01528; EC 3.6.5.5]
DNM3 (118637128): dynamin-3 isoform X1 [K01528; EC 3.6.5.5]
ATP6V1H (118631521): V-type proton ATPase subunit H isoform X1 [K02144]
ATP6V1A (118617111): V-type proton ATPase catalytic subunit A isoform X1 [K02145; EC 7.1.2.2]
ATP6V0D2 (118631601): V-type proton ATPase subunit d 2 isoform X1 [K02146]
ATP6V0D1 (118638493): V-type proton ATPase subunit d 1 [K02146]
ATP6V1B2 (118615380): V-type proton ATPase subunit B, brain isoform [K02147]
ATP6V1B1 (118630860): V-type proton ATPase subunit B, kidney isoform [K02147]
ATP6V1C2 (118630838): V-type proton ATPase subunit C 2 isoform X1 [K02148]
ATP6V1C1 (118631513): V-type proton ATPase subunit C 1 [K02148]
ATP6V1D (118631102): V-type proton ATPase subunit D [K02149]
ATP6V1E1 (118624122): V-type proton ATPase subunit E 1 [K02150]
ATP6V1E2 (118631000): V-type proton ATPase subunit E 2 [K02150]
ATP6V1F (118619995): V-type proton ATPase subunit F [K02151]
ATP6V1G2 (118620917): V-type proton ATPase subunit G 2 [K02152]
ATP6V1G1 (118629777): V-type proton ATPase subunit G 1 [K02152]
ATP6V1G3 (118640722): V-type proton ATPase subunit G 3 [K02152]
ATP6V0E1 (118615733): V-type proton ATPase subunit e 1 isoform X1 [K02153]
ATP6V0E2 (118619993): V-type proton ATPase subunit e 2 [K02153]
118631186: V-type proton ATPase subunit e 1-like [K02153]
ATP6V0A4 (118619825): V-type proton ATPase 116 kDa subunit a [K02154]
TCIRG1 (118628164): V-type proton ATPase 116 kDa subunit a3 [K02154]
ATP6V0A1 (118634591): V-type proton ATPase 116 kDa subunit a1 isoform X1 [K02154]
ATP6V0A2 (118639820): V-type proton ATPase 116 kDa subunit a2 isoform X1 [K02154]
ATP6V0C (118642810): V-type proton ATPase 16 kDa proteolipid subunit [K02155]
PIK3R2 (118616460): phosphatidylinositol 3-kinase regulatory subunit beta [K02649]
118626685: phosphatidylinositol 3-kinase regulatory subunit gamma isoform X1 [K02649]
PIK3R1 (118642883): phosphatidylinositol 3-kinase regulatory subunit alpha isoform X1 [K02649]
ATP6V0B (118626328): V-type proton ATPase 21 kDa proteolipid subunit isoform X1 [K03661]
ATP6AP1 (118636215): V-type proton ATPase subunit S1 isoform X1 [K03662]
C3 (118615878): complement C3 [K03990]
118632571: mannose-binding protein A-like [K03991]
MBL2 (118632727): LOW QUALITY PROTEIN: mannose-binding protein C [K03991]
CD14 (118615605): monocyte differentiation antigen CD14 [K04391]
RAC1 (118616519): ras-related C3 botulinum toxin substrate 1 [K04392]
DCTN1 (118630474): dynactin subunit 1 isoform X1 [K04648]
COMP (118615181): cartilage oligomeric matrix protein [K04659]
THBS2 (118621172): thrombospondin-2 [K04659]
THBS3 (118637246): thrombospondin-3 [K04659]
THBS4 (118641667): LOW QUALITY PROTEIN: thrombospondin-4 [K04659]
CFTR (118619948): cystic fibrosis transmembrane conductance regulator [K05031; EC 5.6.1.6]
TAP1 (118621195): antigen peptide transporter 1 [K05653; EC 7.4.2.14]
118616803: antigen peptide transporter 2-like [K05654; EC 7.4.2.14]
TAP2 (118621597): antigen peptide transporter 2 isoform X1 [K05654; EC 7.4.2.14]
ACTB (118616016): actin, cytoplasmic 1 [K05692]
ACTG1 (118635031): actin, cytoplasmic 2 [K05692]
ITGB1 (118629439): integrin beta-1 isoform X1 [K05719]
SYK (118641349): tyrosine-protein kinase SYK [K05855; EC 2.7.10.2]
CD36 (118619935): platelet glycoprotein 4 isoform X1 [K06259]
118641414: integrin alpha-M-like isoform X1 [K06461]
FCGR3A (118637098): low affinity immunoglobulin gamma Fc region receptor III-A isoform X1 [K06463]
ITGB2 (118617065): integrin beta-2 [K06464]
118637096: low affinity immunoglobulin gamma Fc region receptor III-like isoform X1 [K06472]
ITGA2 (118641528): integrin alpha-2 [K06481]
ITGA5 (118623674): integrin alpha-5 [K06484]
ITGAV (118625208): integrin alpha-V isoform X1 [K06487]
ITGB3 (118634259): integrin beta-3 [K06493]
CD63 (118624089): CD63 antigen [K06497]
FCGR1A (118637846): high affinity immunoglobulin gamma Fc receptor I [K06498]
118615665: LOW QUALITY PROTEIN: lysosome-associated membrane glycoprotein 1-like [K06528]
LAMP1 (118622572): lysosome-associated membrane glycoprotein 1 isoform X1 [K06528]
LAMP2 (118635709): lysosome-associated membrane glycoprotein 2 isoform X1 [K06528]
MSR1 (118623022): macrophage scavenger receptor types I and II isoform X1 [K06558]
PLA2R1 (118625487): secretory phospholipase A2 receptor [K06560]
MRC2 (118634344): C-type mannose receptor 2 isoform X1 [K06560]
MRC1 (118640672): macrophage mannose receptor 1 [K06560]
ITGB5 (118617706): integrin beta-5 [K06588]
118621148: MHC class I antigen [K06751]
118621233: MHC class I antigen [K06751]
118639188: MHC class I antigen [K06751]
118639189: MHC class I antigen [K06751]
118616804: MHC class II antigen [K06752]
118620843: MHC class II antigen [K06752]
118620932: MHC class II antigen [K06752]
118620976: MHC class II antigen [K06752]
118620987: MHC class II antigen [K06752]
118621079: MHC class II antigen [K06752]
118621122: MHC class II antigen [K06752]
118621193: MHC class II antigen [K06752]
118621486: MHC class II antigen [K06752]
118621915: MHC class II antigen [K06752]
118622019: MHC class II antigen [K06752]
SEC61G (118620017): protein transport protein Sec61 subunit gamma [K07342]
118616912: LOW QUALITY PROTEIN: tubulin alpha chain-like [K07374]
118623162: tubulin alpha-1C chain [K07374]
TUBA8 (118623544): tubulin alpha-8 chain [K07374]
118623659: tubulin alpha-1B chain isoform X1 [K07374]
TUBA4A (118625290): tubulin alpha-4A chain [K07374]
TUBAL3 (118632190): tubulin alpha chain-like 3 [K07374]
118640027: tubulin alpha-3 chain [K07374]
118640348: tubulin alpha-3 chain-like [K07374]
TUBB4A (118615549): tubulin beta-4A chain [K07375]
TUBB1 (118618286): tubulin beta-1 chain [K07375]
TUBB6 (118618851): tubulin beta-6 chain [K07375]
TUBB (118621003): tubulin beta chain [K07375]
118626022: tubulin beta-2B chain [K07375]
118626389: tubulin beta-2B chain-like [K07375]
TUBB4B (118629269): tubulin beta-4B chain [K07375]
118629571: tubulin beta-2A chain-like [K07375]
TUBB3 (118639090): tubulin beta-3 chain [K07375]
RAC2 (118624097): ras-related C3 botulinum toxin substrate 2 [K07860]
RAB27A (118619682): ras-related protein Rab-27A isoform X1 [K07885]
RAB27B (118618867): ras-related protein Rab-27B isoform X1 [K07886]
RAB5A (118633623): ras-related protein Rab-5A isoform X1 [K07887]
RAB5B (118623493): ras-related protein Rab-5B [K07888]
RAB5C (118634576): ras-related protein Rab-5C [K07889]
RAB7A (118618120): ras-related protein Rab-7a isoform X1 [K07897; EC 3.6.5.2]
RAB7B (118637563): ras-related protein Rab-7b [K07898]
118638681: cytochrome b-245 light chain [K08009]
NCF2 (118637429): neutrophil cytosol factor 2 [K08010]
NCF1 (118641800): neutrophil cytosol factor 1 [K08011]
NCF4 (118624524): neutrophil cytosol factor 4 isoform X1 [K08012]
CANX (118644017): calnexin isoform X1 [K08054]
CALR (118616065): calreticulin [K08057]
PIK3R4 (118633009): phosphoinositide 3-kinase regulatory subunit 4 isoform X1 [K08333; EC 2.7.11.1]
BECN1 (118634172): beclin-1 [K08334]
BECN2 (118640494): beclin-2 [K08334]
ATG12 (118641887): LOW QUALITY PROTEIN: ubiquitin-like protein ATG12 [K08336]
ATG7 (118632948): ubiquitin-like modifier-activating enzyme ATG7 isoform X1 [K08337]
ATG5 (118621103): autophagy protein 5 isoform X1 [K08339]
118617547: LOW QUALITY PROTEIN: gamma-aminobutyric acid receptor-associated protein-like [K08341]
GABARAPL1 (118624309): gamma-aminobutyric acid receptor-associated protein-like 1 [K08341]
GABARAP (118633999): gamma-aminobutyric acid receptor-associated protein isoform X1 [K08341]
GABARAPL2 (118639412): gamma-aminobutyric acid receptor-associated protein-like 2 [K08341]
ATG4D (118615226): cysteine protease ATG4D isoform X1 [K08342; EC 3.4.22.-]
ATG4B (118625502): cysteine protease ATG4B isoform X1 [K08342; EC 3.4.22.-]
ATG4C (118626664): cysteine protease ATG4C isoform X1 [K08342; EC 3.4.22.-]
ATG4A (118635721): cysteine protease ATG4A isoform X1 [K08342; EC 3.4.22.-]
ATG3 (118617488): ubiquitin-like-conjugating enzyme ATG3 [K08343]
STX7 (118621047): syntaxin-7 [K08488]
STX18 (118638426): syntaxin-18 isoform X1 [K08492]
SNAP23 (118634955): synaptosomal-associated protein 23 [K08508]
VAMP7 (118636321): vesicle-associated membrane protein 7 [K08515]
118643568: vesicle-associated membrane protein 7-like [K08515]
SEC22B (118637801): vesicle-trafficking protein SEC22b [K08517]
OLR1 (118624207): oxidized low-density lipoprotein receptor 1 isoform X1 [K08763]
SEC61B (118629784): protein transport protein Sec61 subunit beta [K09481]
COLEC12 (118619106): collectin-12 [K10062]
COLEC11 (118630954): collectin-11 [K10066]
118632558: pulmonary surfactant-associated protein A-like isoform X1 [K10067]
SFTPD (118632453): pulmonary surfactant-associated protein D [K10068]
CLEC7A (118624540): C-type lectin domain family 7 member A isoform X1 [K10074]
M6PR (118623587): cation-dependent mannose-6-phosphate receptor isoform X1 [K10089]
FCN3 (118626805): ficolin [K10104]
TLR2 (118616119): toll-like receptor 2 [K10159]
TLR4 (118629497): toll-like receptor 4 isoform X1 [K10160]
TLR6 (118626267): toll-like receptor 6 [K10169]
DYNC1H1 (118633345): cytoplasmic dynein 1 heavy chain 1 [K10413]
DYNC2H1 (118627640): cytoplasmic dynein 2 heavy chain 1 [K10414]
DYNC1I1 (118619771): cytoplasmic dynein 1 intermediate chain 1 isoform X1 [K10415]
DYNC1I2 (118625210): cytoplasmic dynein 1 intermediate chain 2 isoform X1 [K10415]
DYNC1LI1 (118633166): cytoplasmic dynein 1 light intermediate chain 1 isoform X1 [K10416]
DYNC1LI2 (118638453): cytoplasmic dynein 1 light intermediate chain 2 [K10416]
DYNC2LI1 (118630762): cytoplasmic dynein 2 light intermediate chain 1 [K10417]
118617799: dynein light chain 1, cytoplasmic-like [K10418]
118633620: dynein light chain 1, cytoplasmic-like [K10418]
DYNLL2 (118634697): dynein light chain 2, cytoplasmic [K10418]
DYNLL1 (118639796): dynein light chain 1, cytoplasmic [K10418]
DYNLRB1 (118619140): dynein light chain roadblock-type 1 isoform X1 [K10419]
DYNLRB2 (118639309): dynein light chain roadblock-type 2 [K10419]
118641512: dynein light chain roadblock-type 2-like [K10419]
118615267: dynein light chain Tctex-type 1-like [K10420]
DYNLT1 (118621145): dynein light chain Tctex-type 1 isoform X1 [K10420]
118631880: dynein light chain Tctex-type 1-like [K10420]
DYNLT3 (118636567): dynein light chain Tctex-type 3 [K10420]
DCTN2 (118623389): dynactin subunit 2 isoform X1 [K10424]
DCTN3 (118629583): dynactin subunit 3 isoform X1 [K10425]
DCTN4 (118615327): dynactin subunit 4 isoform X1 [K10426]
DCTN5 (118642631): dynactin subunit 5 [K10427]
DCTN6 (118622642): dynactin subunit 6 [K10428]
MAP1LC3A (118618750): microtubule-associated proteins 1A/1B light chain 3A [K10435]
MAP1LC3B (118638990): microtubule-associated proteins 1A/1B light chain 3B [K10435]
MAP1LC3C (118640747): microtubule-associated proteins 1A/1B light chain 3C [K10435]
MPO (118634389): myeloperoxidase [K10789; EC 1.11.2.2]
SEC61A2 (118615242): protein transport protein Sec61 subunit alpha [K10956]
SEC61A1 (118618133): protein transport protein Sec61 subunit alpha [K10956]
ANPEP (118640960): aminopeptidase N [K11140; EC 3.4.11.2]
HGS (118634370): hepatocyte growth factor-regulated tyrosine kinase substrate isoform X1 [K12182]
EEA1 (118624186): early endosome antigen 1 isoform X1 [K12478]
FCGR2B (118637095): low affinity immunoglobulin gamma Fc region receptor II-b isoform X1 [K12560]
NOS1 (118639832): nitric oxide synthase, brain isoform X1 [K13240; EC 1.14.13.39]
STX4 (118641911): syntaxin-4 [K13502]
VAMP2 (118635005): vesicle-associated membrane protein 2 [K13504]
VAMP3 (118626029): vesicle-associated membrane protein 3 [K13505]
STX12 (118626510): syntaxin-12 isoform X1 [K13813]
CORO1A (118642297): coronin-1A [K13882]
RILP (118634447): rab-interacting lysosomal protein isoform X1 [K13883]
MARCO (118625698): macrophage receptor MARCO [K13884]
SCARB1 (118639923): scavenger receptor class B member 1 isoform X1 [K13885]
LYZ (118624058): lysozyme C [K13915; EC 3.2.1.17]
118624684: lysozyme C, milk isozyme [K13915; EC 3.2.1.17]
ACTR1B (118630697): beta-centractin isoform X1 [K16575]
ACTR1A (118632066): alpha-centractin [K16575]
ACTR10 (118616495): actin-related protein 10 [K16576]
THBS1 (118632173): thrombospondin-1 [K16857]
LTF (118633277): lactotransferrin [K17283; EC 3.4.21.-]
ATG16L1 (118625207): autophagy-related protein 16-1 isoform X1 [K17890]
RUBCN (118617339): run domain Beclin-1-interacting and cysteine-rich domain-containing protein isoform X1 [K19330]
RABGEF1 (118641564): rab5 GDP/GTP exchange factor isoform X1 [K20131]
OSBPL1A (118618242): oxysterol-binding protein-related protein 1 isoform X1 [K20174]
OSBPL2 (118618246): oxysterol-binding protein-related protein 2 [K20174]
VPS11 (118627545): vacuolar protein sorting-associated protein 11 homolog isoform X1 [K20179]
VPS16 (118619036): vacuolar protein sorting-associated protein 16 homolog isoform X1 [K20180]
VPS18 (118615551): vacuolar protein sorting-associated protein 18 homolog [K20181]
VPS33A (118640032): vacuolar protein sorting-associated protein 33A [K20182]
VPS39 (118628181): vam6/Vps39-like protein isoform X1 [K20183]
VPS41 (118620531): vacuolar protein sorting-associated protein 41 homolog isoform X1 [K20184]
MON1A (118633606): LOW QUALITY PROTEIN: vacuolar fusion protein MON1 homolog A [K20195]
MON1B (118639093): vacuolar fusion protein MON1 homolog B [K20195]
ATG16L2 (118628858): protein Atg16l2 [K20868]
LCN2 (118629753): lipocalin 2 [K21129]
UVRAG (118627782): UV radiation resistance-associated gene protein isoform X1 [K21249]
CYBB (118635805): cytochrome b-245 heavy chain [K21421; EC 1.-.-.-]
HVCN1 (118639898): voltage-gated hydrogen channel 1 [K22644]
DNM2 (118615272): dynamin-2 isoform X1 [K23484; EC 3.6.5.5]
118619100: bactericidal permeability-increasing protein [K25374]
118616099: T-cell immunoglobulin and mucin domain-containing protein 4 [K26936]
CCZ1 (118615881): vacuolar fusion protein CCZ1 homolog isoform X1 [K27045]
GAPVD1 (118629266): GTPase-activating protein and VPS9 domain-containing protein 1 isoform X1 [K27566]
